Carbohydrate-active enzymes of one genome, by CAZy family (locus or protein name [GenBank protein]).
Glycoside Hydrolases (GH) in 31 proteins; GlycosylTransferases (GT) in 42 proteins; Polysaccharide Lyases (PL) in 1 proteins; Carbohydrate Esterases (CE) in 2 proteins; Auxiliary Activitys (AA) in 1 proteins; Carbohydrate-Binding Modules (CBM) in 8 proteins

GH3 (2): VPZ82_20860 (NagZ) [WRW06773.1]; VPZ82_24540 (BglX) [WRW02817.1]
GH5 (1): VPZ82_22995 (fragment) [WRW06787.1]
GH13 (4): VPZ82_10325 [WRW05783.1]; VPZ82_10290 [WRW05776.1]; VPZ82_14200 (TreS) [WRW06509.1]; VPZ82_10295 (TreS) [WRW05777.1]
GH15 (1): VPZ82_10360 [WRW05790.1]
GH17 (1): VPZ82_22690 [WRW02470.1]
GH17+GT2 (1): VPZ82_23495 [WRW02618.1]
GH23 (6): VPZ82_30465 [WRW06919.1]; VPZ82_19640 [WRW01930.1]; VPZ82_04540 [WRW04695.1]; VPZ82_14770 [WRW06614.1]; VPZ82_06520 (MltF) [WRW05067.1]; VPZ82_20925 [WRW02154.1]
GH23+CBM50+CBM50 (1): VPZ82_09865 [WRW05694.1]
GH50 (1): VPZ82_07140 [WRW05185.1]
GH73 (1): VPZ82_08735 (FlgJ) [WRW05478.1]
GH77 (1): VPZ82_10330 (MalQ) [WRW05784.1]
GH102 (1): VPZ82_27675 [WRW03399.1]
GH103 (2): VPZ82_26720 [WRW03221.1]; VPZ82_26755 (MltB) [WRW03228.1]
GH148 (1): VPZ82_16090 [WRW01298.1]
GH186 (1): VPZ82_27965 [WRW03451.1]
GHnc (3): VPZ82_24295 [WRW02770.1]; VPZ82_21780 (MltG) [WRW02304.1]; VPZ82_26750 [WRW03227.1]
GT2 (8): VPZ82_16055 [WRW01291.1]; VPZ82_25115 [WRW02922.1]; VPZ82_16065 [WRW01293.1]; VPZ82_14245 [WRW06518.1]; VPZ82_16040 [WRW01288.1]; VPZ82_15700 [WRW01223.1]; VPZ82_27960 (MdoH) [WRW03450.1]; VPZ82_00175 [WRW03884.1]
GT4 (11): VPZ82_22425 [WRW02420.1]; VPZ82_22430 [WRW02421.1]; VPZ82_27530 [WRW03371.1]; VPZ82_20960 [WRW02160.1]; VPZ82_05105 [WRW04801.1]; VPZ82_01985 [WRW04221.1]; VPZ82_27505 [WRW03366.1]; VPZ82_24705 [WRW02847.1]; VPZ82_16045 [WRW01289.1]; VPZ82_22370 [WRW02411.1]; VPZ82_22375 [WRW02412.1]
GT5 (1): VPZ82_10340 (GlgA) [WRW05786.1]
GT9 (3): VPZ82_01975 (WaaF) [WRW04219.1]; VPZ82_01980 (WaaC) [WRW04220.1]; VPZ82_01290 [WRW06672.1]
GT19 (1): VPZ82_23380 (LpxB) [WRW02595.1]
GT26 (1): VPZ82_16035 [WRW01287.1]
GT28 (1): VPZ82_24875 (MurG) [WRW02879.1]
GT30 (1): VPZ82_27455 (WaaA) [WRW03356.1]
GT35 (1): VPZ82_28040 [WRW03465.1]
GT51 (3): VPZ82_25740 (MrcB) [WRW03038.1]; VPZ82_28295 [WRW03512.1]; VPZ82_03435 (PbpC) [WRW04495.1]
GT73 (1): VPZ82_12815 [WRW06252.1]
GT104 (1): VPZ82_22090 (EarP) [WRW02358.1]
GT119 (2): VPZ82_26760 (RodA) [WRW06811.1]; VPZ82_24880 (FtsW) [WRW06802.1]
GT121 (1): VPZ82_27495 [WRW03364.1]
GTnc (5): VPZ82_14650 (NrfB) [WRW06590.1]; VPZ82_27515 [WRW03368.1]; VPZ82_22350 [WRW02407.1]; VPZ82_08960 [WRW05523.1]; VPZ82_22440 [WRW02423.1]
PL5 (1): VPZ82_25145 [WRW02928.1]
CE4 (1): VPZ82_09180 (PuuE) [WRW05566.1]
CE11 (1): VPZ82_24845 (LpxC) [WRW02873.1]
AA10+CBM73 (1): VPZ82_28235 (GbpA) [WRW03501.1]
CBM48+GH13 (3): VPZ82_10315 (GlgX) [WRW05781.1]; VPZ82_10335 (TreZ) [WRW05785.1]; VPZ82_10300 (GlgB) [WRW05778.1]
CBM50 (3): VPZ82_01520 (LysM) [WRW04135.1]; VPZ82_23295 [WRW06790.1]; VPZ82_27270 [WRW03319.1]

Name of this entry: Pseudomonas putida WBC-3.